A KEGG organism pathway
Organism: Corynebacterium breve (Prokaryotes > Bacteria > Actinomycetota > Corynebacterium)
The steps and any description are KEGG's general ones. This genome's genes are matched to them by orthology.

[Reaction sequence 1]
1) D-Glucose 1-phosphate => dTDP-glucose. dTTP + D-Glucose 1-phosphate <=> Diphosphate + dTDP-glucose (R02328, EC 2.7.7.24). Catalysed by glucose-1-phosphate thymidylyltransferase: rfbA (QP027_00800).
2) dTDP-glucose => dTDP-4-oxo-6-deoxy-D-glucose. dTDP-glucose <=> dTDP-4-oxo-6-deoxy-D-glucose + H2O (R06513, EC 4.2.1.46). Catalysed by dTDP-glucose 4,6-dehydratase: rfbB (QP027_00810).
3) dTDP-4-oxo-6-deoxy-D-glucose <=> dTDP-4-dehydro-beta-L-rhamnose (R06514, EC 5.1.3.13). Catalysed by dTDP-4-dehydrorhamnose 3,5-epimerase/reductase: rfbD (QP027_00805).
4) dTDP-4-dehydro-beta-L-rhamnose => dTDP-L-rhamnose. dTDP-L-rhamnose + NADP+ <=> dTDP-4-dehydro-beta-L-rhamnose + NADPH + H+ (R02777, EC 1.1.1.133). Catalysed by dTDP-4-dehydrorhamnose 3,5-epimerase/reductase: rfbD.

[Further reactions]
- UDP-glucose => UDP-glucuronate. UDP-glucose + H2O + 2 NAD+ <=> UDP-glucuronate + 2 NADH + 2 H+ (R00286, EC 1.1.1.22). Catalysed by UDPglucose 6-dehydrogenase: QP027_10290.
- D-Mannose 1-phosphate <=> GDP-mannose. GTP + D-Mannose 1-phosphate <=> Diphosphate + GDP-mannose (R00885, EC 2.7.7.13). Catalysed by mannose-1-phosphate guanylyltransferase: QP027_02315.
- D-Glucose 1-phosphate <=> UDP-glucose. UTP + D-Glucose 1-phosphate <=> Diphosphate + UDP-glucose (R00289, EC 2.7.7.9). Catalysed by UTP--glucose-1-phosphate uridylyltransferase: QP027_03230.
- N-Acetyl-alpha-D-glucosamine 1-phosphate => UDP-N-acetyl-alpha-D-glucosamine. UTP + N-Acetyl-alpha-D-glucosamine 1-phosphate <=> Diphosphate + UDP-N-acetyl-alpha-D-glucosamine (R00416, EC 2.7.7.23). Catalysed by bifunctional UDP-N-acetylglucosamine pyrophosphorylase / glucosamine-1-phosphate N-acetyltransferase: glmU (QP027_03575).

The pathway described above: O-Antigen nucleotide sugar biosynthesis - Corynebacterium breve
KEGG pathway cbre00541
Class: Metabolism > Glycan biosynthesis and metabolism

[Modules complete in this genome]
- dTDP-L-Rha biosynthesis, Glc-1P => dTDP-L-Rha (M00793)
